External stimuli response > light > UV-A/blue light > zeitlupe-mediated photoperception
Citrus clementina, MapMan bin assignment (PLAZA 5.0)

Identifier: 26.1.2.3
Parent bin: External stimuli response > light > UV-A/blue light
Child terms with annotated genes: External stimuli response > light > UV-A/blue light > zeitlupe-mediated photoperception > substrate adaptor of SCF E3 ubiquitin ligase complex (ADO) (2); External stimuli response > light > UV-A/blue light > zeitlupe-mediated photoperception > regulator protein (GIGANTEA) (1)

External stimuli response > light > UV-A/blue light > zeitlupe-mediated photoperception > substrate adaptor of SCF E3 ubiquitin ligase complex (ADO) (2):
LOC18052906, LOC18055998

External stimuli response > light > UV-A/blue light > zeitlupe-mediated photoperception > regulator protein (GIGANTEA) (1):
LOC18040536
